DTTP biosynthesis in Pseudodesulfovibrio mercurii

Class: Pyrimidine metabolism. Proteins placed by automatic annotation (unreviewed entries).

Member: thymidylate synthase (FAD) (EC 2.1.1.148). Genes: thyX (DND132_3470, F0JL74)
  dUMP + (6R)-5,10-methylene-5,6,7,8-tetrahydrofolate + NADPH + H(+) = dTMP + (6S)-5,6,7,8-tetrahydrofolate + NADP(+) [RHEA:29043]
